Tritonibacter mobilis

Carbohydrate-active enzymes of this genome, by CAZy family (locus or protein name [GenBank protein]).
Taxonomy ID: 379347
Lineage: cellular organisms; Bacteria; Pseudomonadati; Pseudomonadota; Alphaproteobacteria; Rhodobacterales; Paracoccaceae; Tritonibacter
Glycoside Hydrolases (GH) in 27 proteins; GlycosylTransferases (GT) in 40 proteins; Carbohydrate Esterases (CE) in 4 proteins; Carbohydrate-Binding Modules (CBM) in 2 proteins

GH1 (1): EPIB2_559 [VCU61482.1]
GH3 (1): EPIB1_1948 (fragment) [VCU59050.1]
GH13 (2): EPIB2_554 [VCU61477.1]; EPIB1_564 [VCU57666.1]
GH18+CE4+GT2 (1): EPIB1_2342 [VCU59444.1]
GH20 (1): EPIB1_2878 [VCU59988.1]
GH23 (6): EPIB1_2372 [VCU59474.1]; EPIB2_152 [VCU61075.1]; EPIB1_1782 [VCU58884.1]; EPIB1_1440 [VCU58542.1]; PEPIB2_88 [VCU62293.1]; EPIB1_2442 [VCU59544.1]
GH24 (4): EPIB2_341 [VCU61264.1]; EPIB2_638 [VCU61561.1]; EPIB1_1869 [VCU58971.1]; EPIB1_3008 [VCU60122.1]
GH25 (1): EPIB1_2636 [VCU59738.1]
GH26 (1): EPIB1_2032 [VCU59134.1]
GH102 (1): EPIB1_3051 (fragment) [VCU60165.1]
GH103 (4): EPIB1_1801 [VCU58903.1]; EPIB1_2692 [VCU59799.1]; EPIB2_1031 [VCU61954.1]; EPIB1_129 [VCU57231.1]
GH108 (1): EPIB1_1693 [VCU58795.1]
GH186 (1): EPIB1_1334 [VCU58436.1]
GHnc (2): EPIB1_622 [VCU57724.1]; EPIB1_241 [VCU57343.1]
GT1 (2): EPIB2_1062 [VCU61985.1]; EPIB2_1066 [VCU61989.1]
GT2 (7): EPIB1_675 [VCU57777.1]; EPIB1_2351 (fragment) [VCU59453.1]; EPIB1_1333 [VCU58435.1]; EPIB1_2511 [VCU59613.1]; EPIB1_2506 [VCU59608.1]; EPIB1_2502 [VCU59604.1]; EPIB1_256 [VCU57358.1]
GT4 (7): EPIB1_626 [VCU57728.1]; EPIB1_2148 [VCU59250.1]; EPIB2_309 [VCU61232.1]; EPIB1_2512 [VCU59614.1]; EPIB2_1064 [VCU61987.1]; EPIB2_1063 [VCU61986.1]; EPIB1_339 [VCU57441.1]
GT11 (1): PEPIB1_5 [VCU62087.1]
GT14 (2): EPIB1_2591 [VCU59693.1]; EPIB1_189 [VCU57291.1]
GT19 (1): EPIB1_1462 [VCU58564.1]
GT25 (1): EPIB2_807 [VCU61730.1]
GT26 (1): EPIB1_2503 [VCU59605.1]
GT30 (2): EPIB1_2766 [VCU59874.1]; EPIB1_2147 [VCU59249.1]
GT41 (2): EPIB1_1715 [VCU58817.1]; EPIB2_235 [VCU61158.1]
GT45 (1): EPIB1_2352 [VCU59454.1]
GT51 (4): EPIB1_2912 [VCU60024.1]; EPIB1_2949 [VCU60061.1]; EPIB1_1990 [VCU59092.1]; EPIB1_2736 [VCU59843.1]
GT56 (1): EPIB2_41 [VCU60964.1]
GT107+GT107 (1): EPIB1_840 (fragment) [VCU57942.1]
GT119 (1): EPIB1_617 [VCU57719.1]
GTnc (5): EPIB1_1251 [VCU58353.1]; EPIB1_2033 [VCU59135.1]; EPIB1_1250 [VCU58352.1]; EPIB1_187 [VCU57289.1]; EPIB1_188 [VCU57290.1]
CE4 (1): EPIB2_280 [VCU61203.1]
CE9 (1): EPIB2_91 [VCU61014.1]
CE11 (1): EPIB1_2181 [VCU59283.1]
CBM50 (2): EPIB1_1848 [VCU58950.1]; EPIB1_1228 [VCU58330.1]